Cellular respiration > oxidative phosphorylation > ATP synthase complex > assembly > chaperone (ATP10)
Oryza sativa ssp. japonica, MapMan bin assignment (PLAZA 5.0)

Identifier: 2.4.6.3.1
Parent bin: Cellular respiration > oxidative phosphorylation > ATP synthase complex > assembly

Genes assigned to this bin (1):
- LOC4337960 (uncharacterized LOC4337960)
